Coenzyme F0 biosynthesis in Actinoallomurus bryophytorum

Class: Cofactor biosynthesis. Proteins placed by automatic annotation (unreviewed entries).

Member: 5-amino-6-(D-ribitylamino)uracil--L-tyrosine 4-hydroxyphenyl transferase (EC 2.5.1.147); 7,8-didemethyl-8-hydroxy-5-deazariboflavin synthase (EC 4.3.1.32). Genes: FB559_3971 (A0A543CMK5)
  5-amino-6-(D-ribitylamino)uracil + L-tyrosine + S-adenosyl-L-methionine = 5-amino-5-(4-hydroxybenzyl)-6-(D-ribitylimino)-5,6-dihydrouracil + 2-iminoacetate + 5'-deoxyadenosine + L-methionine + H(+) [RHEA:55200]
  5-amino-5-(4-hydroxybenzyl)-6-(D-ribitylimino)-5,6-dihydrouracil + S-adenosyl-L-methionine = 7,8-didemethyl-8-hydroxy-5-deazariboflavin + 5'-deoxyadenosine + L-methionine + NH4(+) + H(+) [RHEA:55204]
